XMP biosynthesis via salvage pathway in Photorhabdus cinerea

Class: Purine metabolism. Proteins placed by automatic annotation (unreviewed entries).

Sub-pathway: XMP from xanthine
Step 1 of 1: xanthine phosphoribosyltransferase (EC 2.4.2.22); hypoxanthine phosphoribosyltransferase (EC 2.4.2.8). Genes: gpt (C5469_10245, A0A7X5THH9)
  XMP + diphosphate = xanthine + 5-phospho-alpha-D-ribose 1-diphosphate [RHEA:10800]
  IMP + diphosphate = hypoxanthine + 5-phospho-alpha-D-ribose 1-diphosphate [RHEA:17973]
  GMP + diphosphate = guanine + 5-phospho-alpha-D-ribose 1-diphosphate [RHEA:25424]
